Organism: Mus musculus (translated from human by orthology)

Regulation collected from pathway and interaction resources:
1. Binding partners, no direction known: Crk [DOMINO, SPIKE; PMID 17474147]; Eml1 [HPRD, IntAct, SPIKE; PMID 16189514, 19060904, 17145710]; Fyn [DOMINO, SPIKE; PMID 17474147]; Grb2 [DOMINO, SPIKE; PMID 17474147]; Nck1 [DOMINO, SPIKE; PMID 17474147]; Plcg1 [DOMINO, SPIKE; PMID 17474147]; Src [DOMINO, SPIKE; PMID 17474147]

Target: Isg20l2
Identifier: A0A0R4J0R3